1-deoxy-D-xylulose 5-phosphate biosynthesis in Stieleria neptunia

Class: Metabolic intermediate biosynthesis. Proteins placed by automatic annotation (unreviewed entries).

Sub-pathway: 1-deoxy-D-xylulose 5-phosphate from D-glyceraldehyde 3-phosphate and pyruvate
Step 1 of 1: 1-deoxy-D-xylulose-5-phosphate synthase (EC 2.2.1.7). Genes: dxs (Enr13x_22580, A0A518HNK4)
  D-glyceraldehyde 3-phosphate + pyruvate + H(+) = 1-deoxy-D-xylulose 5-phosphate + CO2 [RHEA:12605]
